# Protein homeostasis > ubiquitin-proteasome system > ubiquitin-fold protein conjugation > Cullin-based ubiquitylation complexes > SKP1-CUL1-FBX (SCF) E3 ubiquitin ligase complexes > F-BOX substrate adaptor activities > substrate adaptor (FBX)

Organism: Triticum turgidum
Source: MapMan bin assignment (PLAZA 5.0)

Genes assigned to this bin (77):
TRITD7Av1G037810, TRITD1Av1G016920, TRITD7Av1G037820, TRITD5Bv1G195090, TRITD3Bv1G097290, TRITD3Bv1G042420, TRITD1Bv1G153090, TRITD2Av1G200320, TRITD1Av1G184930, TRITD3Av1G206080, TRITD6Av1G193560, TRITD3Av1G220560, TRITD5Av1G147830, TRITD4Av1G175040, TRITD7Bv1G033750, TRITD3Bv1G139230, TRITD5Av1G120110, TRITD3Bv1G188120, TRITD2Bv1G151310, TRITD4Bv1G028720, TRITD3Av1G195550, TRITD3Av1G099040, TRITD1Bv1G190680, TRITD3Bv1G209510, TRITD2Av1G076530,
TRITD1Bv1G173230, TRITD1Bv1G086170, TRITD6Bv1G024630, TRITD1Av1G167350, TRITD6Av1G017330, TRITD3Bv1G265210, TRITD3Bv1G186760, TRITD4Av1G064540, TRITD2Bv1G046740, TRITD7Av1G057030, TRITD6Bv1G185720, TRITD5Av1G200110, TRITD7Bv1G102820, TRITD3Av1G270270, TRITD5Av1G027270, TRITD1Av1G050350, TRITD2Av1G036410, TRITD2Bv1G085180, TRITD7Av1G088720, TRITD3Av1G159640, TRITD3Av1G033640, TRITD1Bv1G019950, TRITD6Av1G017310, TRITD7Bv1G010120, TRITD1Av1G200090,
TRITD1Av1G192710, TRITD5Bv1G099410, TRITD7Av1G136990, TRITD2Bv1G248820, TRITD7Bv1G010180, TRITD1Bv1G183000, TRITD3Bv1G183010, TRITD6Av1G007220, TRITD3Bv1G225060, TRITD6Bv1G024650, TRITD2Bv1G163670, TRITD4Bv1G187190, TRITD1Bv1G059360, TRITD4Bv1G143100, TRITD2Av1G193280, TRITD7Bv1G169360, TRITD4Bv1G110990, TRITD3Av1G235810, TRITD5Av1G240870, TRITD6Bv1G010780, TRITD2Av1G184800, TRITD7Bv1G062890, TRITD4Av1G026690, TRITD2Av1G282190, TRITD5Bv1G023970,
TRITD3Bv1G265200, TRITD3Bv1G271630

Identifier: 19.2.2.8.1.4.3
Parent bin: Protein homeostasis > ubiquitin-proteasome system > ubiquitin-fold protein conjugation > Cullin-based ubiquitylation complexes > SKP1-CUL1-FBX (SCF) E3 ubiquitin ligase complexes > F-BOX substrate adaptor activities
